Pathway: Naphthalene degradation - Novosphingobium sp. PP1Y
KEGG pathway npp00626
Organism: Novosphingobium sp. PP1Y (Prokaryotes > Bacteria > Alphaproteobacteria > Novosphingobium)
Projected from a reference pathway through KEGG orthologs, so not all of it need apply to this organism.
Class: Metabolism > Xenobiotics biodegradation and metabolism

## Naphthalene degradation, naphthalene => salicylate (module M00534, partly present)
(1) Naphthalene => cis-1,2-Dihydronaphthalene-1,2-diol. Naphthalene + Oxygen + NADH + H+ <=> cis-1,2-Dihydronaphthalene-1,2-diol + NAD+ (R02968, EC 1.14.12.12). Catalysed by naphthalene 1,2-dioxygenase subunit alpha: PP1Y_AT15992, PP1Y_AT31065.
(2) cis-1,2-Dihydronaphthalene-1,2-diol => Naphthalene-1,2-diol. cis-1,2-Dihydronaphthalene-1,2-diol + NAD+ <=> Naphthalene-1,2-diol + NADH + H+ (R04115, EC 1.3.1.29). Catalysed by cis-1,2-dihydro-1,2-dihydroxynaphthalene/dibenzothiophene dihydrodiol dehydrogenase: PP1Y_AT15739.
(3) Naphthalene-1,2-diol => 2-Hydroxychromene-2-carboxylate. Reaction R04117. No gene is listed for this step.
(4) 2-Hydroxychromene-2-carboxylate => trans-o-Hydroxybenzylidenepyruvate. trans-o-Hydroxybenzylidenepyruvate <=> 2-Hydroxychromene-2-carboxylate (R05137, EC 5.99.1.4). Catalysed by 2-hydroxychromene-2-carboxylate isomerase: PP1Y_AT15569.
(5) trans-o-Hydroxybenzylidenepyruvate => Salicylaldehyde. Salicylaldehyde + Pyruvate <=> trans-o-Hydroxybenzylidenepyruvate + H2O (R05136, EC 4.1.2.45). Catalysed by trans-o-hydroxybenzylidenepyruvate hydratase-aldolase: PP1Y_AT15847, PP1Y_AT31250.
(6) Salicylaldehyde => Salicylate. Reaction R02941. No gene is listed for this step.

## Further reactions
* Salicylate => 2,5-Dihydroxybenzoate. Salicylate + NADH + Oxygen + H+ <=> 2,5-Dihydroxybenzoate + NAD+ + H2O (R07709, EC 1.14.13.172). Catalysed by salicylate 5-hydroxylase small subunit: PP1Y_AT15862.
* Salicylate => 2,5-Dihydroxybenzoate. Salicylate + NADPH + Oxygen + H+ <=> 2,5-Dihydroxybenzoate + NADP+ + H2O (R07710, EC 1.14.13.172). Catalysed by salicylate 5-hydroxylase small subunit: PP1Y_AT15862.
* 1-Methylnaphthalene => cis-1,2-Dihydroxy-1,2-dihydro-8-methylnaphthalene. 1-Methylnaphthalene + Oxygen + NADH + H+ <=> cis-1,2-Dihydroxy-1,2-dihydro-8-methylnaphthalene + NAD+ (R06909, EC 1.14.12.12). Catalysed by naphthalene 1,2-dioxygenase subunit alpha: PP1Y_AT15992, PP1Y_AT31065.
* cis-1,2-Dihydroxy-1,2-dihydro-8-methylnaphthalene => 1,2-Dihydroxy-8-methylnaphthalene. cis-1,2-Dihydroxy-1,2-dihydro-8-methylnaphthalene + NAD+ <=> 1,2-Dihydroxy-8-methylnaphthalene + NADH + H+ (R06910, EC 1.3.1.29). Catalysed by cis-1,2-dihydro-1,2-dihydroxynaphthalene/dibenzothiophene dihydrodiol dehydrogenase: PP1Y_AT15739.
* 1-Hydroxymethylnaphthalene => 1-Naphthaldehyde. 1-Hydroxymethylnaphthalene + NAD+ <=> 1-Naphthaldehyde + NADH + H+ (R06917, EC 1.1.1.1). Catalysed by S-(hydroxymethyl)glutathione dehydrogenase / alcohol dehydrogenase: PP1Y_AT9397, PP1Y_Mpl3283; alcohol dehydrogenase, propanol-preferring: PP1Y_AT22926, PP1Y_AT34984.
* (2-Naphthyl)methanol => 2-Naphthaldehyde. (2-Naphthyl)methanol + NAD+ <=> 2-Naphthaldehyde + NADH + H+ (R06927, EC 1.1.1.1). Catalysed by S-(hydroxymethyl)glutathione dehydrogenase / alcohol dehydrogenase: PP1Y_AT9397, PP1Y_Mpl3283; alcohol dehydrogenase, propanol-preferring: PP1Y_AT22926, PP1Y_AT34984.
* (2-Naphthyl)methanol => cis-1,2-Dihydroxy-1,2-dihydro-7-hydroxymethylnaphthalene. (2-Naphthyl)methanol + Oxygen + NADH + H+ <=> cis-1,2-Dihydroxy-1,2-dihydro-7-hydroxymethylnaphthalene + NAD+ (R06930, EC 1.14.12.12). Catalysed by naphthalene 1,2-dioxygenase subunit alpha: PP1Y_AT15992, PP1Y_AT31065.
* cis-1,2-Dihydroxy-1,2-dihydro-7-hydroxymethylnaphthalene => 1,2-Dihydroxy-7-hydroxymethylnaphthalene. cis-1,2-Dihydroxy-1,2-dihydro-7-hydroxymethylnaphthalene + NAD+ <=> 1,2-Dihydroxy-7-hydroxymethylnaphthalene + NADH + H+ (R06931, EC 1.3.1.29). Catalysed by cis-1,2-dihydro-1,2-dihydroxynaphthalene/dibenzothiophene dihydrodiol dehydrogenase: PP1Y_AT15739.
* 2-Methylnaphthalene => cis-1,2-Dihydroxy-1,2-dihydro-7-methylnaphthalene. 2-Methylnaphthalene + Oxygen + NADH + H+ <=> cis-1,2-Dihydroxy-1,2-dihydro-7-methylnaphthalene + NAD+ (R06937, EC 1.14.12.12). Catalysed by naphthalene 1,2-dioxygenase subunit alpha: PP1Y_AT15992, PP1Y_AT31065.
